Protein ubiquitination in Erysiphe neolycopersici

Class: Protein modification. Proteins placed by automatic annotation (unreviewed entries).

Other members. Genes: OnM2_093017 (A0A420HC00), OnM2_087026 (A0A420HEE2), OnM2_085006 (A0A420HEX3), OnM2_084027 (A0A420HFD4), OnM2_059006 (A0A420HPY7), OnM2_051032 (A0A420HSM9), OnM2_049045 (A0A420HSZ5), OnM2_046075 (A0A420HTY9), OnM2_046046 (A0A420HU36), OnM2_046030 (A0A420HU59), OnM2_029006 (A0A420HZL6), OnM2_029027 (A0A420HZQ5), OnM2_027030 (A0A420I0E1), OnM2_019038 (A0A420I3X5), OnM2_016052 (A0A420I509)
